MapMan bin: Protein biosynthesis > translation elongation > eEF5 poly-P/G elongation factor activity > regulatory eEF5 hypusination > deoxyhypusine synthase
Species: Cucumis sativus
Database: MapMan bin assignment (MapMan store resource 536)
Identifier: 17.4.3.2.1
Parent bin: Protein biosynthesis > translation elongation > eEF5 poly-P/G elongation factor activity > regulatory eEF5 hypusination

Genes assigned to this bin (1):
- csav3_5g024780
